Propanoate degradation in Oceanococcus atlanticus

Class: Organic acid metabolism. Proteins placed by automatic annotation (unreviewed entries).

Member: methylisocitrate lyase (EC 4.1.3.30). Genes: prpB (ATO7_05680, A0A1Y1SI54)
  (2S,3R)-3-hydroxybutane-1,2,3-tricarboxylate = pyruvate + succinate [RHEA:16809]
